A pathway in Rattus norvegicus.

Steps of the pathway (the order is not curated; it follows the arrows of the diagram):
1. RAS (AABR07039356.1 (Hrasl1), KRAS, Nras) -> Rala
2. Rala -> Ralbp1
3. Rala -> Ybx3
4. Rala -> Exoc8
5. Rala -> Exoc2
6. Ralbp1 -> Cdc42
7. Ralbp1 -> Rac3
8. Ralbp1 -> Rac2
9. Ralbp1 -> Rac1

Gene products (12): Ybx3, Exoc2, Exoc8, Ralbp1, Cdc42, Rac3, Rac2, Rac1, Hrasl1, Kras, Nras, Rala

Pathway name: RalA downstream regulated genes
Rattus norvegicus pathway, WikiPathways WP2290
This pathway was inferred from Homo sapiens pathway WP2290.gpml (WP2290_r79988) with a 91.0% conversion rate.
Classified as: Ras family mediated signaling pathway; chronic myeloid leukemia

Downstream genes of RalA signaling pathways, including the Rac-family GTPase-activating protein RLIP (also known as RLIP76 and ralA binding protein 1 (RALBP1)), CDC42(cell division cycle 42), RAC1 (ras-related C3 botulinum toxin substrate 1), RAC2, RAC3, the Y-box transcription factor ZO-1-associated nucleic acidbinding protein (ZONAB, also known as cold shock domain protein A (CSDA)), and two subunits of the exocyst complex, SEC5 (also known as exocyst complex component 2 (EXOC2)) and EXO84 (also known as EXOC8), which are involved in regulating cell proliferation, apoptosis and migration

References:
- Fei J et al. (2012) miR-181a post-transcriptionally downregulates oncogenic RalA and contributes to growth inhibition and apoptosis in chronic myelogenous leukemia (CML). PLoS One. PMID 22442671